Organism: Aphanizomenon flos-aquae DEX188, genome GCA_017346855.1 (Cyanobacteriota); 8 of 16 orthologous groups of one pathway present.

- GltA, Citrate synthase (COG0372; EC 2.3.3.16): HEQ12_11710 (QSV67522.1, 378 aa)
  oxaloacetate + acetyl-CoA + H2O = citrate + CoA + H(+)
- AcnB, Aconitase B (COG1049; EC 4.2.1.3): HEQ12_18745 (QSV68736.1, 855 aa)
  citrate = D-threo-isocitrate
- Icd, Isocitrate dehydrogenase (COG0538; EC 1.1.1.42): HEQ12_07240 (QSV66772.1, 473 aa)
  D-threo-isocitrate + NADP(+) = 2-oxoglutarate + CO2 + NADPH
- LeuB, Isocitrate dehydrogenase (COG0473; EC 1.1.1.42): HEQ12_17010 (QSV68440.1, 362 aa)
  D-threo-isocitrate + NADP(+) = 2-oxoglutarate + CO2 + NADPH
- SucD, Succinyl-CoA synthetase, alpha subunit (COG0074; EC 6.2.1.5): HEQ12_06350 (QSV66612.1, 300 aa)
  succinate + ATP + CoA = succinyl-CoA + ADP + phosphate
- SucC, Succinyl-CoA synthetase, beta subunit (COG0045; EC 6.2.1.5): HEQ12_06355 (QSV66613.1, 421 aa)
  succinate + ATP + CoA = succinyl-CoA + ADP + phosphate
- SdhA, Succinate dehydrogenase, flavoprotein subunit (COG1053; EC 1.3.5.1): HEQ12_00780 (QSV65650.1, 575 aa)
  a quinone + succinate = fumarate + a quinol
- SdhB/FrdB, Succinate dehydrogenase, Fe-S protein subunit (COG0479; EC 1.3.5.1): HEQ12_17085 (QSV68453.1, 331 aa)
  a quinone + succinate = fumarate + a quinol
Not found in this genome: AcnA (COG1048), IcdM (COG2838), SucA (COG0567), TtdA (COG1951), FumA (COG1838), FumC (COG0114), Mdh (COG0039), AllD (COG2055)

Pathway or system: TCA cycle.
